# Protein homeostasis > ubiquitin-proteasome system > ubiquitin-fold protein conjugation > ubiquitin conjugation (ubiquitylation) > ubiquitin-ligase E3 activities > RBR-type E3 ligase activities > plant-specific E3 ubiquitin ligase (RSL/RFA)

Organism: Selaginella moellendorffii
Source: MapMan bin assignment (PLAZA 5.0)

Genes assigned to this bin (5):
SMO141G0141, SMO147G0125, SMO147G0272, SMO330G0011, SMO361G0501

Identifier: 19.2.2.1.4.4.4
Parent bin: Protein homeostasis > ubiquitin-proteasome system > ubiquitin-fold protein conjugation > ubiquitin conjugation (ubiquitylation) > ubiquitin-ligase E3 activities > RBR-type E3 ligase activities
